A KEGG organism pathway
Organism: Brevundimonas sp. AJA228-03 (Prokaryotes > Bacteria > Alphaproteobacteria > Brevundimonas)
The steps and any description are KEGG's general ones. This genome's genes are matched to them by orthology.

## Reaction sequence 1
1. 3-Methyl-2-oxobutanoic acid + Acetyl-CoA => alpha-Isopropylmalate. alpha-Isopropylmalate + CoA <=> Acetyl-CoA + 3-Methyl-2-oxobutanoic acid + H2O (R01213, EC 2.3.3.13). Catalysed by 2-isopropylmalate synthase: HZ989_04390.
2. alpha-Isopropylmalate <=> (2R,3S)-3-Isopropylmalate. alpha-Isopropylmalate <=> 2-Isopropylmaleate + H2O (R03968, EC 4.2.1.33). Catalysed by 3-isopropylmalate/(R)-2-methylmalate dehydratase large subunit: leuC (HZ989_04395); 3-isopropylmalate/(R)-2-methylmalate dehydratase small subunit: leuD (HZ989_04400). Then: (2R,3S)-3-Isopropylmalate <=> 2-Isopropylmaleate + H2O (R04001, EC 4.2.1.33). Catalysed by 3-isopropylmalate/(R)-2-methylmalate dehydratase large subunit: leuC; 3-isopropylmalate/(R)-2-methylmalate dehydratase small subunit: leuD.
3. (2R,3S)-3-Isopropylmalate => 4-Methyl-2-oxopentanoate. (2R,3S)-3-Isopropylmalate + NAD+ <=> (2S)-2-Isopropyl-3-oxosuccinate + NADH + H+ (R04426, EC 1.1.1.85). Catalysed by 3-isopropylmalate dehydrogenase: leuB (HZ989_04405). Then: 4-Methyl-2-oxopentanoate + CO2 <=> (2S)-2-Isopropyl-3-oxosuccinate (R01652). Non-enzymatic.

## Reaction sequence 2
1. Pyruvate => (S)-2-Acetolactate. (S)-2-Acetolactate + CO2 <=> 2 Pyruvate (R00226, EC 2.2.1.6). Catalysed by acetolactate synthase I/II/III large subunit: HZ989_00475, HZ989_04380.
2. (S)-2-Acetolactate <=> 3-Hydroxy-3-methyl-2-oxobutanoic acid (R05071, EC 1.1.1.86). Catalysed by ketol-acid reductoisomerase: ilvC (HZ989_04375), ilvC (HZ989_11415).
3. 3-Hydroxy-3-methyl-2-oxobutanoic acid <=> (R)-2,3-Dihydroxy-3-methylbutanoate. (R)-2,3-Dihydroxy-3-methylbutanoate + NADP+ <=> 3-Hydroxy-3-methyl-2-oxobutanoic acid + NADPH + H+ (R04440, EC 1.1.1.86). Catalysed by ketol-acid reductoisomerase: ilvC.
Alternative to steps 2-3: (S)-2-Acetolactate => (R)-2,3-Dihydroxy-3-methylbutanoate. (R)-2,3-Dihydroxy-3-methylbutanoate + NADP+ <=> (S)-2-Acetolactate + NADPH + H+ (R04439, EC 1.1.1.86). Catalysed by ketol-acid reductoisomerase: ilvC.
4. (R)-2,3-Dihydroxy-3-methylbutanoate => 3-Methyl-2-oxobutanoic acid. (R)-2,3-Dihydroxy-3-methylbutanoate <=> 3-Methyl-2-oxobutanoic acid + H2O (R04441, EC 4.2.1.9). Catalysed by dihydroxy-acid dehydratase: HZ989_04370.
5. 3-Methyl-2-oxobutanoic acid => L-Valine. L-Valine + 2-Oxoglutarate <=> 3-Methyl-2-oxobutanoic acid + L-Glutamate (R01214, EC 2.6.1.42). Catalysed by branched-chain amino acid aminotransferase: HZ989_05735.
6. New starting compound: 2-Oxobutanoate => (S)-2-Aceto-2-hydroxybutanoate. Pyruvate + 2-Oxobutanoate <=> (S)-2-Aceto-2-hydroxybutanoate + CO2 (R08648, EC 2.2.1.6). Catalysed by acetolactate synthase I/II/III large subunit: HZ989_00475, HZ989_04380.
7. (S)-2-Aceto-2-hydroxybutanoate <=> (R)-3-Hydroxy-3-methyl-2-oxopentanoate (R05069, EC 1.1.1.86). Catalysed by ketol-acid reductoisomerase: ilvC.
8. (R)-3-Hydroxy-3-methyl-2-oxopentanoate <=> (R)-2,3-Dihydroxy-3-methylpentanoate. (R)-2,3-Dihydroxy-3-methylpentanoate + NADP+ <=> (R)-3-Hydroxy-3-methyl-2-oxopentanoate + NADPH + H+ (R05068, EC 1.1.1.86). Catalysed by ketol-acid reductoisomerase: ilvC.
9. (R)-2,3-Dihydroxy-3-methylpentanoate => (S)-3-Methyl-2-oxopentanoic acid. (R)-2,3-Dihydroxy-3-methylpentanoate <=> (S)-3-Methyl-2-oxopentanoic acid + H2O (R05070, EC 4.2.1.9). Catalysed by dihydroxy-acid dehydratase: HZ989_04370.
10. (S)-3-Methyl-2-oxopentanoic acid => L-Isoleucine. L-Isoleucine + 2-Oxoglutarate <=> (S)-3-Methyl-2-oxopentanoic acid + L-Glutamate (R02199, EC 2.6.1.42). Catalysed by branched-chain amino acid aminotransferase: HZ989_05735.

## Reaction sequence 3 (genes listed for only part of it)
1. Pyruvate => (R)-2-Methylmalate. Reaction R07399. No gene is listed for this step.
2. (R)-2-Methylmalate => 2-Methylmaleate. (R)-2-Methylmalate <=> 2-Methylmaleate + H2O (R03896, EC 4.2.1.35). Catalysed by 3-isopropylmalate/(R)-2-methylmalate dehydratase large subunit: leuC; 3-isopropylmalate/(R)-2-methylmalate dehydratase small subunit: leuD.
3. 2-Methylmaleate => D-erythro-3-Methylmalate. 2-Methylmaleate + H2O <=> D-erythro-3-Methylmalate (R03898, EC 4.2.1.35). Catalysed by 3-isopropylmalate/(R)-2-methylmalate dehydratase large subunit: leuC; 3-isopropylmalate/(R)-2-methylmalate dehydratase small subunit: leuD.
4. D-erythro-3-Methylmalate => 2-Oxobutanoate. 2-Oxobutanoate + CO2 + NADH + H+ <=> D-erythro-3-Methylmalate + NAD+ (R00994, EC 1.1.1.85). Catalysed by 3-isopropylmalate dehydrogenase: leuB.

## Further reactions
L-Threonine => 2-Oxobutanoate. L-Threonine <=> 2-Oxobutanoate + Ammonia (R00996, EC 4.3.1.19). Catalysed by threonine dehydratase: HZ989_02280, ilvA (HZ989_14220), HZ989_14360.
L-Leucine <=> 4-Methyl-2-oxopentanoate. L-Leucine + 2-Oxoglutarate <=> 4-Methyl-2-oxopentanoate + L-Glutamate (R01090, EC 2.6.1.42). Catalysed by branched-chain amino acid aminotransferase: HZ989_05735.

This pathway is Valine, leucine and isoleucine biosynthesis - Brevundimonas sp. AJA228-03.
KEGG pathway brea00290
Class: Metabolism > Amino acid metabolism

## Modules complete in this genome
Leucine biosynthesis, 2-oxoisovalerate => 2-oxoisocaproate (M00432)
